Organism: Brassica napus
Source: MapMan bin assignment (PLAZA 5.0)

Genes assigned to this bin (7):
A01p30570, A06p08090, A08p33450, C01p38960, C04p07400, C05p09670, C09p50350

MapMan bin: RNA biosynthesis > DNA-dependent RNA polymerase (Pol) complexes > Pol I-V shared regulatory components > subunit 10
Identifier: 15.1.6.8
Parent bin: RNA biosynthesis > DNA-dependent RNA polymerase (Pol) complexes > Pol I-V shared regulatory components
